Organism: Gossypium hirsutum
Source: MapMan bin assignment (PLAZA 5.0)

Genes assigned to this bin (2):
- Gohir.A05G380200
- Gohir.D04G035400

MapMan bin: RNA processing > organelle machinery > pre-mRNA splicing > mitochondrial RNA splicing > group-II intron splicing > RNA helicase (PMH)
Identifier: 16.11.4.2.1.4
Parent bin: RNA processing > organelle machinery > pre-mRNA splicing > mitochondrial RNA splicing > group-II intron splicing
